A KEGG organism pathway
Organism: Cobetia amphilecti (Prokaryotes > Bacteria > other Gammaproteobacteria > Cobetia)
Derived from the reference map by orthology, which does not show that the pathway is active here.

## Reaction sequence 1
Step 1: L-Leucine <=> 4-Methyl-2-oxopentanoate. L-Leucine + 2-Oxoglutarate <=> 4-Methyl-2-oxopentanoate + L-Glutamate (R01090, EC 2.6.1.42). Catalysed by branched-chain amino acid aminotransferase: LCW13_10935, LCW13_01475.
Step 2: 4-Methyl-2-oxopentanoate + Enzyme N6-(lipoyl)lysine => [Dihydrolipoyllysine-residue (2-methylpropanoyl)transferase] S-(3-methylbutanoyl)dihydrolipoyllysine. 4-Methyl-2-oxopentanoate + Thiamin diphosphate <=> 3-Methyl-1-hydroxybutyl-ThPP + CO2 (R07601, EC 1.2.4.4). Catalysed by 2-oxoisovalerate dehydrogenase E1 component subunit alpha: LCW13_08720; 2-oxoisovalerate dehydrogenase E1 component subunit beta: LCW13_08725. Then: 3-Methyl-1-hydroxybutyl-ThPP + Enzyme N6-(lipoyl)lysine <=> [Dihydrolipoyllysine-residue (2-methylpropanoyl)transferase] S-(3-methylbutanoyl)dihydrolipoyllysine + Thiamin diphosphate (R07602, EC 1.2.4.4). Catalysed by 2-oxoisovalerate dehydrogenase E1 component subunit alpha: LCW13_08720; 2-oxoisovalerate dehydrogenase E1 component subunit beta: LCW13_08725.
Step 3: [Dihydrolipoyllysine-residue (2-methylpropanoyl)transferase] S-(3-methylbutanoyl)dihydrolipoyllysine => 3-Methylbutanoyl-CoA + Enzyme N6-(dihydrolipoyl)lysine. 3-Methylbutanoyl-CoA + Enzyme N6-(dihydrolipoyl)lysine <=> CoA + [Dihydrolipoyllysine-residue (2-methylpropanoyl)transferase] S-(3-methylbutanoyl)dihydrolipoyllysine (R04097, EC 2.3.1.168). Catalysed by 2-oxoisovalerate dehydrogenase E2 component (dihydrolipoyl transacylase): LCW13_08735.
Step 4: Enzyme N6-(dihydrolipoyl)lysine => Enzyme N6-(lipoyl)lysine. Enzyme N6-(dihydrolipoyl)lysine + NAD+ <=> Enzyme N6-(lipoyl)lysine + NADH + H+ (R07618, EC 1.8.1.4). Catalysed by dihydrolipoyl dehydrogenase: LCW13_06195, lpdA (LCW13_02660).
Step 5: From the product of step 3: 3-Methylbutanoyl-CoA => 3-Methylcrotonyl-CoA. 3-Methylbutanoyl-CoA + FAD <=> 3-Methylcrotonyl-CoA + FADH2 (R04095, EC 1.3.8.4). Catalysed by isovaleryl-CoA dehydrogenase: LCW13_12570.
Step 6: 3-Methylcrotonyl-CoA => 3-Methylglutaconyl-CoA. ATP + 3-Methylcrotonyl-CoA + HCO3- <=> ADP + Orthophosphate + 3-Methylglutaconyl-CoA (R04138, EC 6.4.1.4). Catalysed by 3-methylcrotonyl-CoA carboxylase alpha subunit: LCW13_12585; 3-methylcrotonyl-CoA carboxylase beta subunit: LCW13_12575.
Step 7: 3-Methylglutaconyl-CoA <=> (S)-3-Hydroxy-3-methylglutaryl-CoA. (S)-3-Hydroxy-3-methylglutaryl-CoA <=> 3-Methylglutaconyl-CoA + H2O (R02085, EC 4.2.1.18). Catalysed by methylglutaconyl-CoA hydratase: LCW13_12580.
Step 8: (S)-3-Hydroxy-3-methylglutaryl-CoA => Acetoacetate. (S)-3-Hydroxy-3-methylglutaryl-CoA <=> Acetyl-CoA + Acetoacetate (R01360, EC 4.1.3.4). Catalysed by hydroxymethylglutaryl-CoA lyase: LCW13_12590.

## Further reactions
  3-Methyl-2-oxobutanoic acid + Thiamin diphosphate => 2-Methyl-1-hydroxypropyl-ThPP. 3-Methyl-2-oxobutanoic acid + Thiamin diphosphate <=> 2-Methyl-1-hydroxypropyl-ThPP + CO2 (R07599, EC 1.2.4.4). Catalysed by 2-oxoisovalerate dehydrogenase E1 component subunit alpha: LCW13_08720; 2-oxoisovalerate dehydrogenase E1 component subunit beta: LCW13_08725.
  2-Methyl-1-hydroxypropyl-ThPP + Enzyme N6-(lipoyl)lysine <=> [Dihydrolipoyllysine-residue (2-methylpropanoyl)transferase] S-(2-methylpropanoyl)dihydrolipoyllysine + Thiamin diphosphate (R07600, EC 1.2.4.4). Catalysed by 2-oxoisovalerate dehydrogenase E1 component subunit alpha: LCW13_08720; 2-oxoisovalerate dehydrogenase E1 component subunit beta: LCW13_08725.
  (S)-3-Methyl-2-oxopentanoic acid + Thiamin diphosphate => 2-Methyl-1-hydroxybutyl-ThPP. (S)-3-Methyl-2-oxopentanoic acid + Thiamin diphosphate <=> 2-Methyl-1-hydroxybutyl-ThPP + CO2 (R07603, EC 1.2.4.4). Catalysed by 2-oxoisovalerate dehydrogenase E1 component subunit alpha: LCW13_08720; 2-oxoisovalerate dehydrogenase E1 component subunit beta: LCW13_08725.
  Enzyme N6-(lipoyl)lysine + 2-Methyl-1-hydroxybutyl-ThPP => [Dihydrolipoyllysine-residue (2-methylpropanoyl)transferase] S-(2-methylbutanoyl)dihydrolipoyllysine + Thiamin diphosphate. 2-Methyl-1-hydroxybutyl-ThPP + Enzyme N6-(lipoyl)lysine <=> [Dihydrolipoyllysine-residue (2-methylpropanoyl)transferase] S-(2-methylbutanoyl)dihydrolipoyllysine + Thiamin diphosphate (R07604, EC 1.2.4.4). Catalysed by 2-oxoisovalerate dehydrogenase E1 component subunit alpha: LCW13_08720; 2-oxoisovalerate dehydrogenase E1 component subunit beta: LCW13_08725.
  [Dihydrolipoyllysine-residue (2-methylpropanoyl)transferase] S-(2-methylbutanoyl)dihydrolipoyllysine => (S)-2-Methylbutanoyl-CoA + Enzyme N6-(dihydrolipoyl)lysine. (S)-2-Methylbutanoyl-CoA + Enzyme N6-(dihydrolipoyl)lysine <=> CoA + [Dihydrolipoyllysine-residue (2-methylpropanoyl)transferase] S-(2-methylbutanoyl)dihydrolipoyllysine (R03174, EC 2.3.1.168). Catalysed by 2-oxoisovalerate dehydrogenase E2 component (dihydrolipoyl transacylase): LCW13_08735.
  2-Methylbut-2-enoyl-CoA => (2S,3S)-3-Hydroxy-2-methylbutanoyl-CoA. (2S,3S)-3-Hydroxy-2-methylbutanoyl-CoA <=> 2-Methylbut-2-enoyl-CoA + H2O (R04204, EC 4.2.1.17). Catalysed by 3-hydroxyacyl-CoA dehydrogenase / enoyl-CoA hydratase / 3-hydroxybutyryl-CoA epimerase / enoyl-CoA isomerase: fadB (LCW13_03070).
  (2S,3S)-3-Hydroxy-2-methylbutanoyl-CoA <=> 2-Methylacetoacetyl-CoA. (2S,3S)-3-Hydroxy-2-methylbutanoyl-CoA + NAD+ <=> 2-Methylacetoacetyl-CoA + NADH + H+ (R04203, EC 1.1.1.35). Catalysed by 3-hydroxyacyl-CoA dehydrogenase / enoyl-CoA hydratase / 3-hydroxybutyryl-CoA epimerase / enoyl-CoA isomerase: fadB.
  2-Methylacetoacetyl-CoA => Propanoyl-CoA + Acetyl-CoA. Propanoyl-CoA + Acetyl-CoA <=> CoA + 2-Methylacetoacetyl-CoA (R00927, EC 2.3.1.16). Catalysed by acetyl-CoA acyltransferase: fadA (LCW13_03075).
  Acetyl-CoA <=> Acetoacetyl-CoA. 2 Acetyl-CoA <=> CoA + Acetoacetyl-CoA (R00238, EC 2.3.1.16, 2.3.1.9). Catalysed by acetyl-CoA C-acetyltransferase: LCW13_02860, LCW13_00880; acetyl-CoA acyltransferase: fadA.
  [Dihydrolipoyllysine-residue (2-methylpropanoyl)transferase] S-(2-methylpropanoyl)dihydrolipoyllysine => 2-Methylpropanoyl-CoA + Enzyme N6-(dihydrolipoyl)lysine. 2-Methylpropanoyl-CoA + Enzyme N6-(dihydrolipoyl)lysine <=> CoA + [Dihydrolipoyllysine-residue (2-methylpropanoyl)transferase] S-(2-methylpropanoyl)dihydrolipoyllysine (R02662, EC 2.3.1.168). Catalysed by 2-oxoisovalerate dehydrogenase E2 component (dihydrolipoyl transacylase): LCW13_08735.
  2-Methylprop-2-enoyl-CoA => (S)-3-Hydroxyisobutyryl-CoA. 2-Methylprop-2-enoyl-CoA + H2O <=> (S)-3-Hydroxyisobutyryl-CoA (R04224, EC 4.2.1.17). Catalysed by 3-hydroxyacyl-CoA dehydrogenase / enoyl-CoA hydratase / 3-hydroxybutyryl-CoA epimerase / enoyl-CoA isomerase: fadB.
  (S)-3-Hydroxyisobutyrate <=> (S)-Methylmalonate semialdehyde. (S)-3-Hydroxyisobutyrate + NAD+ <=> (S)-Methylmalonate semialdehyde + NADH + H+ (R05066, EC 1.1.1.31). Catalysed by 3-hydroxyisobutyrate dehydrogenase: LCW13_07045, LCW13_09630, LCW13_10290, mmsB (LCW13_12475).
  (S)-Methylmalonate semialdehyde => Methylmalonate. (S)-Methylmalonate semialdehyde + NAD+ + H2O <=> Methylmalonate + NADH + H+ (R03869, EC 1.2.1.3). Catalysed by aldehyde dehydrogenase (NAD+): LCW13_07050, LCW13_10295.
  3-Methylcrotonyl-CoA <=> 3-Hydroxyisovaleryl-CoA. 3-Hydroxyisovaleryl-CoA <=> 3-Methylcrotonyl-CoA + H2O (R04137, EC 4.2.1.17). Catalysed by 3-hydroxyacyl-CoA dehydrogenase / enoyl-CoA hydratase / 3-hydroxybutyryl-CoA epimerase / enoyl-CoA isomerase: fadB.
  Acetoacetate <=> Acetoacetyl-CoA. Succinyl-CoA + Acetoacetate <=> Succinate + Acetoacetyl-CoA (R00410, EC 2.8.3.5). Catalysed by 3-oxoacid CoA-transferase subunit A: LCW13_06305; 3-oxoacid CoA-transferase subunit B: LCW13_06300.
  L-Valine <=> 3-Methyl-2-oxobutanoic acid. L-Valine + 2-Oxoglutarate <=> 3-Methyl-2-oxobutanoic acid + L-Glutamate (R01214, EC 2.6.1.42). Catalysed by branched-chain amino acid aminotransferase: LCW13_10935, LCW13_01475.
  2-Methyl-3-oxopropanoate => Propanoyl-CoA. 2-Methyl-3-oxopropanoate + CoA + NAD+ <=> Propanoyl-CoA + CO2 + NADH + H+ (R00922, EC 1.2.1.27). Catalysed by malonate-semialdehyde dehydrogenase (acetylating) / methylmalonate-semialdehyde dehydrogenase: LCW13_06955, LCW13_07620, LCW13_10555, LCW13_12495.
  L-Isoleucine <=> (S)-3-Methyl-2-oxopentanoic acid. L-Isoleucine + 2-Oxoglutarate <=> (S)-3-Methyl-2-oxopentanoic acid + L-Glutamate (R02199, EC 2.6.1.42). Catalysed by branched-chain amino acid aminotransferase: LCW13_10935, LCW13_01475.
  L-3-Aminoisobutanoate <=> (S)-Methylmalonate semialdehyde. L-Alanine + (S)-Methylmalonate semialdehyde <=> Pyruvate + L-3-Aminoisobutanoate (R04187, EC 2.6.1.18). Catalysed by beta-alanine--pyruvate transaminase: LCW13_07625.
  L-3-Aminoisobutanoate <=> (S)-Methylmalonate semialdehyde. L-3-Aminoisobutanoate + 2-Oxoglutarate <=> (S)-Methylmalonate semialdehyde + L-Glutamate (R04188, EC 2.6.1.22). Catalysed by 4-aminobutyrate aminotransferase / (S)-3-amino-2-methylpropionate transaminase / 5-aminovalerate transaminase: gabT (LCW13_09395).

The pathway described above: Valine, leucine and isoleucine degradation - Cobetia amphilecti
KEGG pathway camh00280
Class: Metabolism > Amino acid metabolism

## Modules complete in this genome
  Leucine degradation, leucine => acetoacetate + acetyl-CoA (M00036)
